Calvin cycle in Amborella trichopoda

Class: Carbohydrate biosynthesis. Proteins placed by automatic annotation (unreviewed entries).

Member: phosphoribulokinase (EC 2.7.1.19). Genes: AMTR_s00048p00138890 (U5D5F8)
  D-ribulose 5-phosphate + ATP = D-ribulose 1,5-bisphosphate + ADP + H(+) [RHEA:19365]
